One subsystem of EMBL GEMs Alicyclobacillus vulcanalis DSM 16176, a genome-scale metabolic model of Alicyclobacillus vulcanalis DSM 16176: 24 reactions and 20 genes.
The model file names no subsystems; reactions are grouped by the subsystem or pathway that their identifiers have in BiGG, VMH, KEGG or MetaCyc, so a group may be only a fragment of its pathway.

1. Acetylornithine deacetylase, EC 3.5.1.14, 3.5.1.16
   N2-Acetyl-L-ornithine + H2O → Acetate + L Ornithine  (cytosol)

2. N6 acetyl LL 2 6 diaminoheptanedioate amidohydrolase
   H2O + N6 Acetyl LL 2 6 diaminopimelate ⇌ LL-2,6-Diaminoheptanedioate + Acetate  (cytosol)
   Genes: WP_076345731.1

3. Ornithine carbamoyltransferase, EC 2.1.3.3
   Carbamoyl phosphate + L Ornithine ⇌ L-Citrulline + H+ + Phosphate  (cytosol)
   Genes: WP_076347917.1

4. Ornithine transaminase, EC 2.6.1.13
   2-Oxoglutarate + L Ornithine → L-Glutamate + L-Glutamate 5-semialdehyde  (cytosol)
   Genes: WP_076348421.1

5. Acetyl L L diaminopimelate aminotransferase
   L-Glutamate + N Acetyl L 2 amino 6 oxopimelate → 2-Oxoglutarate + N6 Acetyl LL 2 6 diaminopimelate  (cytosol)
   Genes: WP_076345966.1

6. Histidinol phosphate transaminase, EC 2.6.1.9
   L-Glutamate + 3-(Imidazol-4-yl)-2-oxopropyl phosphate → 2-Oxoglutarate + H+ + L-Histidinol phosphate  (cytosol)
   Genes: WP_076346261.1 or WP_076347508.1

7. Tetrahydrodipicolinate acetyltransferase, EC 2.3.1.-, 2.3.1.89
   Acetyl-CoA + H2O + 2,3,4,5-Tetrahydrodipicolinate → CoA + N Acetyl L 2 amino 6 oxopimelate  (cytosol)
   Genes: WP_076345729.1

8. Arginase, EC 3.5.3.1
   L-Arginine + H2O → Urea + L Ornithine  (cytosol)
   Genes: WP_076348564.1

9. Dihydroxy acid dehydratase  2 3 dihydroxy 3 methylpentanoate
   (R)-2,3-Dihydroxy-3-methylpentanoate → H2O + R 2 Oxo 3 methylpentanoate  (cytosol)
   Genes: WP_076344577.1

10. Isoleucine dehydrogenase, EC 1.4.1.20, 1.4.1.9
   H2O + L-Isoleucine + NAD+ ⇌ H+ + NADH + Ammonium + R 2 Oxo 3 methylpentanoate  (cytosol)
   Genes: WP_076347053.1

11. 2 3 diketo 5 methylthiopentyl 1 phosphate enolase, EC 3.1.3.77, 5.3.2.5
   2,3-diketo-5-methylthio-1-phosphopentane ⇌ H+ + 2 hydroxy 3 keto 5 methylthiopentenyl 1 phosphate  (cytosol)
   Genes: WP_076346611.1

12. 2 hydroxy 3 keto 5 methylthiopentenyl 1 phosphate phophatase
   H2O + 2 hydroxy 3 keto 5 methylthiopentenyl 1 phosphate → H+ + Phosphate + 1 2 dihydroxy 3 keto 5 methylthiopentene  (cytosol)
   Genes: WP_076346830.1

13. 3 hydroxyisobutyrate dehydrogenase
   NAD+ + 3-Hydroxy-2-methylpropanoate → H+ + NADH + 2R 2 Methyl 3 oxopropanoate  (cytosol)

14. Imidazole glycerol 3 phosphate synthase, EC 2.4.2.-, 4.1.3.-, 4.3.2.
   L-Glutamine + 5-[(5-phospho-1-deoxyribulos-1-ylamino)methylideneamino]-1-(5-phosphoribosyl)imidazole-4-carboxamide → 5-Amino-1-(5-Phospho-D-ribosyl)imidazole-4-carboxamide + D-erythro-1-(Imidazol-4-yl)glycerol 3-phosphate + L-Glutamate + 2 H+  (cytosol)
   Genes: WP_076346257.1

15. Imidazoleglycerol phosphate dehydratase, EC 4.2.1.19
   D-erythro-1-(Imidazol-4-yl)glycerol 3-phosphate + H+ → H2O + 3-(Imidazol-4-yl)-2-oxopropyl phosphate  (cytosol)
   Genes: WP_076346263.1

16. Methylmalonate semialdehyde dehydrogenase  acylating
   CoA + NAD+ + S Methylmalonate semialdehyde → CO2 + NADH + Propanoyl-CoA  (cytosol)
   Genes: WP_076348136.1

17. Phosphoribosyl AMP cyclohydrolase, EC 3.5.4.19
   H+ + H2O + 1-(5-Phosphoribosyl)-AMP → 1-(5-Phosphoribosyl)-5-[(5-phosphoribosylamino)methylideneamino]imidazole-4-carboxamide  (cytosol)
   Genes: WP_076346255.1

18. O succinylhomoserine lyase  methanethiol, EC 4.2.99.9
   O-Succinyl-L-homoserine + Methanethiol → H+ + L-Methionine + Succinate  (cytosol)
   Genes: WP_076346307.1

19. L methionine R oxide  H2O2
   Hydrogen peroxide + L-Methionine → H2O + L methionine R oxide  (cytosol)
   Genes: WP_076344483.1

20. L methionine R oxide reductase  trdrd
   Reduced thioredoxin + L methionine R oxide → H2O + L-Methionine + Oxidized thioredoxin  (cytosol)
   Genes: WP_076344483.1

21. L methionine S oxide reductase  H2O2
   Hydrogen peroxide + L-Methionine → H2O + L Methionine S oxide  (cytosol)
   Genes: WP_076346379.1

22. L methionine S oxide reductase  trdrd, EC 1.8.4.13, 1.8.4.14
   Reduced thioredoxin + L Methionine S oxide → H2O + L-Methionine + Oxidized thioredoxin  (cytosol)
   Genes: WP_076346379.1

23. Tryptophanase  L cysteine, EC 4.4.1.1, 4.4.1.28, 4.4.1.8
   L-Cysteine + H2O → H+ + Hydrogen sulfide + Ammonium + Pyruvate  (cytosol)
   Genes: WP_076346307.1

24. 2 keto 4 methylthiobutyrate transamination
   L-Aspartate + 2-keto-4-methylthiobutyrate → L-Methionine + Oxaloacetate  (cytosol)
   Genes: WP_076346077.1

Genes: WP_076345731.1, WP_076345729.1, WP_076345966.1, WP_076348564.1, WP_076344577.1, WP_076346611.1, WP_076346830.1, WP_076346261.1, WP_076347508.1, WP_076346257.1, WP_076346263.1, WP_076347053.1, WP_076344483.1, WP_076346379.1, WP_076348136.1, WP_076347917.1, WP_076348421.1, WP_076346255.1, WP_076346307.1, WP_076346077.1

Subsystem: Amino acids and related molecules